Organism: Thermosulfuriphilus ammonigenes. Proteins placed by automatic annotation (unreviewed entries).

Sub-pathway: L-threonine from L-aspartate
Step 1 of 5: aspartate kinase (EC 2.7.2.4). Genes: G4V39_05985 (A0A6G7PVX9)
  L-aspartate + ATP = 4-phospho-L-aspartate + ADP [RHEA:23776]
Step 2 of 5: aspartate-semialdehyde dehydrogenase (EC 1.2.1.11). Genes: asd (G4V39_06135, A0A6G7PWD4)
  L-aspartate 4-semialdehyde + phosphate + NADP(+) = 4-phospho-L-aspartate + NADPH + H(+) [RHEA:24284]
Step 3 of 5: homoserine dehydrogenase (EC 1.1.1.3). Genes: G4V39_06830 (A0A6G7PWC7)
  L-homoserine + NADP(+) = L-aspartate 4-semialdehyde + NADPH + H(+) [RHEA:15761]

Pathway: L-threonine biosynthesis (amino-acid biosynthesis) in Thermosulfuriphilus ammonigenes.
